Regulon: PLT1 targets
Species: Arabidopsis thaliana
Database: PlantRegMap
Transcription factor gene: AT3G20840

Targets with a motif in open or footprinted chromatin (163):
AAE1, ACO3, AGC2-1, AO, APM1, APRL7, ASN3, ASPG1, AT1G01230, AT1G10890, AT1G10990, AT1G12130, AT1G13880, AT1G16515, AT1G17400, AT1G17490, AT1G21560, AT1G24130, AT1G27050, AT1G30660, AT1G33250, AT1G33680, AT1G50380, AT1G51430, AT1G67360,
AT1G67365, AT1G68430, AT1G68780, AT1G72570, AT2G15900, AT2G19700, AT2G19710, AT2G23370, AT2G23820, AT2G34010, AT2G35658, AT2G38160, AT2G38370, AT2G46160, AT2G47780, AT3G03170, AT3G08780, AT3G08790, AT3G09440, AT3G12290, AT3G12410, AT3G12650, AT3G26480, AT3G27050, AT3G27906,
AT3G44430, AT3G47160, AT3G47800, AT3G50751, AT3G51171, AT3G51280, AT3G53830, AT3G54250, AT3G54760, AT3G58000, AT3G58690, AT3G61826, AT3G61827, AT3G63480, AT4G02550, AT4G02555, AT4G08210, AT4G11355, AT4G11670, AT4G13150, AT4G13710, AT4G17830, AT4G26310, AT4G26380, AT4G26675,
AT4G26680, AT4G31030, AT4G32050, AT4G33100, AT4G33945, AT4G35850, AT4G37030, AT4G37700, AT4G38552, AT5G05220, AT5G06410, AT5G06865, AT5G08310, AT5G08565, AT5G15390, AT5G18630, AT5G22040, AT5G40645, AT5G40660, AT5G40670, AT5G43450, AT5G43455, AT5G45350, AT5G45670, AT5G45700,
AT5G47710, AT5G51840, AT5G57950, AT5G58787, AT5G60580, AT5G64590, CCA1, CHR17, CLF, CPSF160, CPSRP54, CRF3, CRY3, DRL1, DYL1, EMB3126, EMP1, FAB1C, FKF1, FLA14, GBF3, GH9B1, GID1A, HDG1, HSP23.6-MITO,
ICME-LIKE2, IDD7, INP1, IQD7, LSM1A, LTO1, MAPKKK18, MFP2, Mik, MIR396a, MPK19, MYC2, NDL3, NTL8, NUP1, OFP5, PAB7, PEX22, PIP1C, PPa4, PYL6, RABA4C, RALFL34, RBR1, RECQSIM,
RHB1A, RLP57, ROC1, SDH2-2, SEN1, SLK3, SUB, SUT2, THFS, TPP2, UGT76E12, UGT85A1, UVI4-LIKE
